Pathway: DNA replication - Brachybacterium kimchii
KEGG pathway bki03030
Organism: Brachybacterium kimchii (Prokaryotes > Bacteria > Actinomycetota > Brachybacterium)
Projected from a reference pathway through KEGG orthologs, so not all of it need apply to this organism.
Class: Genetic Information Processing > Replication and repair

A complex network of interacting proteins and enzymes is required for DNA replication. Generally, DNA replication follows a multistep enzymatic pathway. At the DNA replication fork, a DNA helicase (DnaB or MCM complex) precedes the DNA synthetic machinery and unwinds the duplex parental DNA in cooperation with the SSB or RPA. On the leading strand, replication occurs continuously in a 5 to 3 direction, whereas on the lagging strand, DNA replication occurs discontinuously by synthesis and joining of short Okazaki fragments. In prokaryotes, the leading strand replication apparatus consists of a DNA polymerase (pol III core), a sliding clamp (beta), and a clamp loader (gamma delta complex). The DNA primase (DnaG) is needed to form RNA primers. Normally, during replication of the lagging-strand DNA template, an RNA primer is removed either by an RNase H or by the 5 to 3 exonuclease activity of DNA pol I, and the DNA ligase joins the Okazaki fragments. In eukaryotes, three DNA polymerases (alpha, delta, and epsilon) have been identified. DNA primase forms a permanent complex with DNA polymerase alpha. PCNA and RFC function as a clamp and a clamp loader. FEN 1 and RNase H1 remove the RNA from the Okazaki fragments and DNA ligase I joins the DNA.

Genes:
M4486_06580: DEDD exonuclease domain-containing protein [K02342; EC 2.7.7.7]
M4486_18960: exonuclease domain-containing protein [K02342; EC 2.7.7.7]
dnaE (M4486_08115): DNA polymerase III subunit alpha [K02337; EC 2.7.7.7]
M4486_10255: DNA polymerase III subunit delta' [K02341; EC 2.7.7.7]
holA (M4486_03345): DNA polymerase III subunit delta [K02340; EC 2.7.7.7]
dnaN (M4486_13935): DNA polymerase III subunit beta [K02338; EC 2.7.7.7]
dnaB (M4486_12400): replicative DNA helicase [K02314; EC 5.6.2.3]
dnaG (M4486_03530): DNA primase [K02316; EC 2.7.7.101]
ssb (M4486_04280): single-stranded DNA-binding protein [K03111]
M4486_13840: single-stranded DNA-binding protein [K03111]
M4486_17735: single-stranded DNA-binding protein [K03111]
polA (M4486_06050): DNA polymerase I [K02335; EC 2.7.7.7]
ligA (M4486_02590): NAD-dependent DNA ligase LigA [K01972; EC 6.5.1.2]
